Clusters of the STRING functional association network
Organism: Monosiga brevicollis

Cysteine formation from homocysteine, and Cysteine synthase activity: A9USZ7_MONBE, A9UTL4_MONBE, A9UV92_MONBE, A9UV93_MONBE, A9V9E5_MONBE
Sulfate assimilation: A9USG3_MONBE, A9UWV8_MONBE, A9UYI0_MONBE, A9UZB7_MONBE, A9V195_MONBE
Mixed, incl. Ammonia-lyase activity, and Shikimate / quinate 5-dehydrogenase: A9UYR5_MONBE, A9V280_MONBE, A9V3E9_MONBE, A9V9I0_MONBE, A9VA37_MONBE
Mixed, incl. Aromatic amino acid family catabolic process, and Aminotransferase, class I/classII: A9UQR6_MONBE, A9UR86_MONBE, A9URI4_MONBE, A9UTI2_MONBE, A9UUJ8_MONBE, A9UUY7_MONBE, A9UVA9_MONBE, A9UVU0_MONBE, A9UW24_MONBE, A9UWE4_MONBE, A9UWH1_MONBE, A9UWQ9_MONBE, A9UY39_MONBE, A9UYG6_MONBE, A9V2J6_MONBE, kynu, KMO, A9V5S9_MONBE, A9V5W3_MONBE, A9V5X9_MONBE, A9V6K5_MONBE, A9V766_MONBE, A9V9P9_MONBE, A9VAC5_MONBE
Tryptophan catabolism, and Aminotransferases, class-I, pyridoxal-phosphate-binding site: A9UQR6_MONBE, A9UUY7_MONBE, A9UVU0_MONBE, A9UWH1_MONBE, A9UY39_MONBE, A9V2J6_MONBE, kynu, KMO, A9V5S9_MONBE, A9V5W3_MONBE, A9V5X9_MONBE, A9V766_MONBE, A9V9P9_MONBE
Tryptophan catabolism: A9V2J6_MONBE, kynu, KMO, A9V5S9_MONBE, A9V5X9_MONBE
Tryptophan 2,3-dioxygenase activity, and Aminotransferases, class-I, pyridoxal-phosphate-binding site: A9UUY7_MONBE, A9UVU0_MONBE, A9UWH1_MONBE, A9UY39_MONBE, A9V766_MONBE, A9V9P9_MONBE
Mixed, incl. Ribosomal RNA adenine dimethylase, and Leucine rich repeat 4: A9UWF8_MONBE, A9UZ84_MONBE, A9UZF1_MONBE, A9V879_MONBE, A9VD55_MONBE
Phenylalanine and tyrosine metabolism, and Phenol-containing compound biosynthetic process: A9UR86_MONBE, A9UTI2_MONBE, A9UUJ8_MONBE, A9UVA9_MONBE, A9UW24_MONBE, A9UYG6_MONBE, A9V6K5_MONBE
Amino acid salvage, and Xylulose metabolic process: MTNA_MONBE, A9UVL6_MONBE, ENOPH_MONBE, A9V7N4_MONBE, MTND_MONBE, MTNB_MONBE
Valine, leucine and isoleucine degradation, and Lipid oxidation: A9UNP6_MONBE, A9UNU8_MONBE, A9UPC3_MONBE, A9UPK7_MONBE, A9UQ98_MONBE, A9UQQ4_MONBE, A9UR38_MONBE, A9URC1_MONBE, A9URL3_MONBE, A9USA3_MONBE, A9UT75_MONBE, A9UTN1_MONBE, A9UTN2_MONBE, A9UTV7_MONBE, A9UU00_MONBE, A9UU77_MONBE, A9UV40_MONBE, A9UVE4_MONBE, A9UVM1_MONBE, A9UW34_MONBE, A9UWL2_MONBE, A9UWQ0_MONBE, A9UX36_MONBE, A9UX71_MONBE, A9UYP6_MONBE, A9UYQ5_MONBE, A9UZ50_MONBE, A9V0R1_MONBE, A9V0U7_MONBE, A9V100_MONBE, A9V121_MONBE, A9V1I2_MONBE, A9V1K4_MONBE, A9V1X7_MONBE, A9V2J8_MONBE, A9V2Z8_MONBE, A9V4G8_MONBE, A9V4X5_MONBE, A9V535_MONBE, A9V573_MONBE, A9V5K4_MONBE, A9V5T4_MONBE, A9V5Z9_MONBE, A9V6L7_MONBE, A9V6N5_MONBE, A9V763_MONBE, A9V7P9_MONBE, A9V8C1_MONBE, A9V962_MONBE, A9V9Q9_MONBE, A9V9W0_MONBE, A9VAS6_MONBE, A9VBV9_MONBE, A9VBX1_MONBE, A9VBZ6_MONBE
Valine, leucine and isoleucine degradation, and Lipid oxidation: A9UNP6_MONBE, A9UNU8_MONBE, A9UPC3_MONBE, A9UPK7_MONBE, A9UQ98_MONBE, A9UQQ4_MONBE, A9UR38_MONBE, A9URC1_MONBE, A9URL3_MONBE, A9UT75_MONBE, A9UTN1_MONBE, A9UTN2_MONBE, A9UTV7_MONBE, A9UU00_MONBE, A9UU77_MONBE, A9UVE4_MONBE, A9UVM1_MONBE, A9UWL2_MONBE, A9UWQ0_MONBE, A9UX36_MONBE, A9UX71_MONBE, A9UYP6_MONBE, A9UYQ5_MONBE, A9UZ50_MONBE, A9V0R1_MONBE, A9V0U7_MONBE, A9V100_MONBE, A9V121_MONBE, A9V1I2_MONBE, A9V1K4_MONBE, A9V1X7_MONBE, A9V2J8_MONBE, A9V2Z8_MONBE, A9V4G8_MONBE, A9V4X5_MONBE, A9V535_MONBE, A9V5T4_MONBE, A9V5Z9_MONBE, A9V6L7_MONBE, A9V6N5_MONBE, A9V763_MONBE, A9V7P9_MONBE, A9V8C1_MONBE, A9V962_MONBE, A9V9Q9_MONBE, A9V9W0_MONBE, A9VAS6_MONBE, A9VBV9_MONBE, A9VBX1_MONBE, A9VBZ6_MONBE
Valine, leucine and isoleucine degradation, and Lipid oxidation: A9UNP6_MONBE, A9UPC3_MONBE, A9UPK7_MONBE, A9UQ98_MONBE, A9UQQ4_MONBE, A9URC1_MONBE, A9URL3_MONBE, A9UT75_MONBE, A9UTN1_MONBE, A9UTN2_MONBE, A9UU00_MONBE, A9UU77_MONBE, A9UVE4_MONBE, A9UVM1_MONBE, A9UWL2_MONBE, A9UWQ0_MONBE, A9UX36_MONBE, A9UX71_MONBE, A9UYP6_MONBE, A9UYQ5_MONBE, A9UZ50_MONBE, A9V0R1_MONBE, A9V100_MONBE, A9V121_MONBE, A9V1I2_MONBE, A9V1K4_MONBE, A9V1X7_MONBE, A9V2Z8_MONBE, A9V4X5_MONBE, A9V535_MONBE, A9V5T4_MONBE, A9V5Z9_MONBE, A9V6L7_MONBE, A9V6N5_MONBE, A9V763_MONBE, A9V8C1_MONBE, A9V962_MONBE, A9V9Q9_MONBE, A9VBV9_MONBE, A9VBX1_MONBE, A9VBZ6_MONBE
Valine, leucine and isoleucine degradation, and enoyl-CoA hydratase activity: A9UNP6_MONBE, A9UQ98_MONBE, A9URC1_MONBE, A9URL3_MONBE, A9UT75_MONBE, A9UTN2_MONBE, A9UU00_MONBE, A9UU77_MONBE, A9UVE4_MONBE, A9UVM1_MONBE, A9UWL2_MONBE, A9UX36_MONBE, A9UYP6_MONBE, A9UZ50_MONBE, A9V0R1_MONBE, A9V100_MONBE, A9V121_MONBE, A9V1K4_MONBE, A9V2Z8_MONBE, A9V4X5_MONBE, A9V535_MONBE, A9V5T4_MONBE, A9V5Z9_MONBE, A9V6L7_MONBE, A9V6N5_MONBE, A9V763_MONBE, A9V8C1_MONBE, A9V962_MONBE, A9V9Q9_MONBE, A9VBV9_MONBE, A9VBX1_MONBE, A9VBZ6_MONBE
Mitochondrial fatty acid beta-oxidation of saturated fatty acids, and beta-Alanine metabolism: A9UNP6_MONBE, A9UQ98_MONBE, A9URC1_MONBE, A9URL3_MONBE, A9UT75_MONBE, A9UTN2_MONBE, A9UU00_MONBE, A9UU77_MONBE, A9UVM1_MONBE, A9UWL2_MONBE, A9UX36_MONBE, A9UYP6_MONBE, A9UZ50_MONBE, A9V1K4_MONBE, A9V2Z8_MONBE, A9V4X5_MONBE, A9V535_MONBE, A9V5T4_MONBE, A9V5Z9_MONBE, A9V6N5_MONBE, A9V8C1_MONBE, A9V9Q9_MONBE, A9VBV9_MONBE, A9VBX1_MONBE, A9VBZ6_MONBE
Mitochondrial fatty acid beta-oxidation of saturated fatty acids, and MaoC-like dehydratase domain: A9URC1_MONBE, A9URL3_MONBE, A9UTN2_MONBE, A9UU77_MONBE, A9UVM1_MONBE, A9UWL2_MONBE, A9UX36_MONBE, A9UYP6_MONBE, A9V2Z8_MONBE, A9V5Z9_MONBE, A9V6N5_MONBE, A9V8C1_MONBE, A9V9Q9_MONBE, A9VBV9_MONBE, A9VBX1_MONBE, A9VBZ6_MONBE
Lipid oxidation: A9URC1_MONBE, A9UTN2_MONBE, A9UX36_MONBE, A9V2Z8_MONBE, A9V5Z9_MONBE, A9V6N5_MONBE, A9V8C1_MONBE, A9VBV9_MONBE, A9VBX1_MONBE, A9VBZ6_MONBE
Thiolase, active site, and Fatty acid beta-oxidation using acyl-CoA dehydrogenase: A9V2Z8_MONBE, A9V5Z9_MONBE, A9V6N5_MONBE, A9VBX1_MONBE, A9VBZ6_MONBE
CoA carboxylase activity, and Oxidoreductase activity, acting on the CH-CH group of donors, with a flavin as acceptor: A9UQ98_MONBE, A9UT75_MONBE, A9UZ50_MONBE, A9V1K4_MONBE, A9V5T4_MONBE
Leucine catabolic process, and Synthesis and degradation of ketone bodies: A9UVE4_MONBE, A9V0R1_MONBE, A9V100_MONBE, A9V121_MONBE, A9V6L7_MONBE, A9V763_MONBE, A9V962_MONBE
Mixed, incl. Electron transfer flavoprotein domain, and Acyl-CoA dehydrogenase, N-terminal domain: A9UPC3_MONBE, A9UQQ4_MONBE, A9UTN1_MONBE, A9UWQ0_MONBE, A9UYQ5_MONBE, A9V1I2_MONBE, A9V1X7_MONBE
Mixed, incl. Exocyst complex component Sec5, and Kringle: A9UPX2_MONBE, A9V109_MONBE, A9V2U8_MONBE, A9V450_MONBE, A9V6G7_MONBE, A9V718_MONBE, A9V8T4_MONBE, A9VA81_MONBE
Peptidase S1C, and Synthesis of bile acids and bile salts via 7alpha-hydroxycholesterol: A9UTV7_MONBE, A9V2J8_MONBE, A9V4G8_MONBE, A9V7P9_MONBE, A9V9W0_MONBE
Mixed, incl. Short-chain dehydrogenase/reductase SDR, and ChREBP activates metabolic gene expression: A9UP28_MONBE, A9UP89_MONBE, A9UP98_MONBE, A9UPE4_MONBE, A9UQW0_MONBE, A9UR06_MONBE, A9US27_MONBE, A9USX4_MONBE, A9UTY0_MONBE, A9UXK4_MONBE, A9UYX3_MONBE, A9UZ26_MONBE, A9UZE3_MONBE, A9V057_MONBE, A9V063_MONBE, A9V1M6_MONBE, A9V229_MONBE, A9V276_MONBE, A9V2W4_MONBE, A9V483_MONBE, A9V4D2_MONBE, A9V4P6_MONBE, A9V776_MONBE, A9V7C4_MONBE, A9V805_MONBE, A9V8M2_MONBE, A9V944_MONBE, A9V982_MONBE, A9V9H2_MONBE, A9V9L6_MONBE, A9V9M9_MONBE, A9VA88_MONBE, A9VCD0_MONBE, A9VE25_MONBE, A9VE74_MONBE
Mixed, incl. Short-chain dehydrogenase/reductase SDR, and ChREBP activates metabolic gene expression: A9UP28_MONBE, A9UP89_MONBE, A9UP98_MONBE, A9UPE4_MONBE, A9UQW0_MONBE, A9UR06_MONBE, A9US27_MONBE, A9USX4_MONBE, A9UXK4_MONBE, A9UYX3_MONBE, A9UZ26_MONBE, A9V063_MONBE, A9V229_MONBE, A9V276_MONBE, A9V2W4_MONBE, A9V4D2_MONBE, A9V4P6_MONBE, A9V776_MONBE, A9V7C4_MONBE, A9V805_MONBE, A9V8M2_MONBE, A9V944_MONBE, A9V982_MONBE, A9V9H2_MONBE, A9V9L6_MONBE, A9V9M9_MONBE, A9VA88_MONBE, A9VCD0_MONBE, A9VE25_MONBE
Fatty acid biosynthesis, and Short-chain dehydrogenase/reductase SDR: A9UP89_MONBE, A9UPE4_MONBE, A9UQW0_MONBE, A9UR06_MONBE, A9US27_MONBE, A9USX4_MONBE, A9UYX3_MONBE, A9UZ26_MONBE, A9V229_MONBE, A9V276_MONBE, A9V2W4_MONBE, A9V7C4_MONBE, A9V805_MONBE, A9V982_MONBE, A9V9H2_MONBE, A9VA88_MONBE, A9VCD0_MONBE
Mixed, incl. Fatty acid biosynthesis, and Phosphopantetheine binding: A9UP89_MONBE, A9UPE4_MONBE, A9UR06_MONBE, A9US27_MONBE, A9USX4_MONBE, A9V229_MONBE, A9V276_MONBE, A9V2W4_MONBE, A9V7C4_MONBE, A9V805_MONBE, A9V9H2_MONBE, A9VA88_MONBE
Fatty acid biosynthesis, and Protein heterooligomerization: A9UP89_MONBE, A9UPE4_MONBE, A9V276_MONBE, A9V2W4_MONBE, A9V7C4_MONBE, A9V9H2_MONBE
Phosphopantetheine binding, and Zinc-binding dehydrogenase: A9UR06_MONBE, A9US27_MONBE, A9USX4_MONBE, A9V805_MONBE, A9VA88_MONBE
Amino acid activation for nonribosomal peptide biosynthetic process, and Cytochrome P450 - arranged by substrate type: A9UP28_MONBE, A9UP98_MONBE, A9UXK4_MONBE, A9V063_MONBE, A9V4D2_MONBE, A9V4P6_MONBE, A9V8M2_MONBE, A9V944_MONBE, A9V9L6_MONBE, A9VE25_MONBE
Amino acid activation for nonribosomal peptide biosynthetic process, and FG-GAP repeat: A9UP28_MONBE, A9UP98_MONBE, A9UXK4_MONBE, A9V4P6_MONBE, A9V8M2_MONBE
Mixed, incl. GroES-like superfamily, and Aldehyde dehydrogenase family: A9UNM6_MONBE, A9UNX0_MONBE, A9UPF3_MONBE, A9UPM9_MONBE, A9UQ76_MONBE, A9USY8_MONBE, A9UUS4_MONBE, A9UWD3_MONBE, A9UWV1_MONBE, A9UXC5_MONBE, A9UZC1_MONBE, A9UZC2_MONBE, A9V0C1_MONBE, A9V0K5_MONBE, A9V0P7_MONBE, A9V1M5_MONBE, A9V1N1_MONBE, A9V2E7_MONBE, A9V2R5_MONBE, A9V2R6_MONBE, A9V3I7_MONBE, A9V426_MONBE, A9V4C4_MONBE, A9V4H2_MONBE, A9V534_MONBE, A9V711_MONBE, A9V8K7_MONBE, A9VCF8_MONBE, A9VCS9_MONBE, A9VDK4_MONBE
Mixed, incl. GroES-like superfamily, and Aldehyde dehydrogenase family: A9UNM6_MONBE, A9UNX0_MONBE, A9UPF3_MONBE, A9UPM9_MONBE, A9UQ76_MONBE, A9UUS4_MONBE, A9UWD3_MONBE, A9V0C1_MONBE, A9V0K5_MONBE, A9V0P7_MONBE, A9V1M5_MONBE, A9V2E7_MONBE, A9V2R5_MONBE, A9V2R6_MONBE, A9V3I7_MONBE, A9V426_MONBE, A9V4C4_MONBE, A9V4H2_MONBE, A9V534_MONBE, A9V8K7_MONBE, A9VCF8_MONBE, A9VCS9_MONBE, A9VDK4_MONBE
Mixed, incl. Aldehyde dehydrogenase family, and Alcohol dehydrogenase-like, C-terminal: A9UNX0_MONBE, A9UPF3_MONBE, A9UQ76_MONBE, A9UUS4_MONBE, A9UWD3_MONBE, A9V0C1_MONBE, A9V0P7_MONBE, A9V1M5_MONBE, A9V2E7_MONBE, A9V2R5_MONBE, A9V2R6_MONBE, A9V426_MONBE, A9V4C4_MONBE, A9V4H2_MONBE, A9V534_MONBE, A9VCF8_MONBE, A9VCS9_MONBE
Aldehyde dehydrogenase family, and Alcohol dehydrogenase-like, C-terminal: A9UNX0_MONBE, A9UQ76_MONBE, A9UWD3_MONBE, A9V1M5_MONBE, A9V2E7_MONBE, A9V2R5_MONBE, A9V2R6_MONBE, A9V426_MONBE, A9V4C4_MONBE, A9V4H2_MONBE, A9V534_MONBE, A9VCF8_MONBE
Fructose biosynthesis, and Aldehyde dehydrogenase family: A9UNX0_MONBE, A9UWD3_MONBE, A9V1M5_MONBE, A9V4C4_MONBE, A9V4H2_MONBE, A9V534_MONBE, A9VCF8_MONBE
Mixed, incl. PKD domain, and Sulfide oxidation to sulfate: A9UP82_MONBE, A9UPD6_MONBE, A9UPT6_MONBE, A9UR84_MONBE, A9USH3_MONBE, A9USS8_MONBE, A9UTY5_MONBE, A9V2X0_MONBE, A9V3E1_MONBE, A9V5E0_MONBE, A9V889_MONBE, A9V964_MONBE, A9VCV0_MONBE, A9VDH8_MONBE
Mixed, incl. CRAL/TRIO domain, and Short chain dehydrogenase: A9UTY5_MONBE, A9V2X0_MONBE, A9V889_MONBE, A9VCV0_MONBE, A9VDH8_MONBE
Mixed, incl. Sulfide oxidation to sulfate, and PKD domain: A9UP82_MONBE, A9UPT6_MONBE, A9UR84_MONBE, A9USH3_MONBE, A9V5E0_MONBE, A9V964_MONBE
Palmitoyl protein thioesterase, and Long-chain fatty acid CoA synthetase, eukaryotic: A9V3Z1_MONBE, A9V3Z2_MONBE, A9V8W8_MONBE, A9VA05_MONBE, A9VA47_MONBE
